Organism: Riemerella anatipestifer ATCC 11845 = DSM 15868. Proteins placed by automatic annotation (unreviewed entries).

Sub-pathway: phenylpyruvate from prephenate
Step 1 of 1: prephenate dehydratase (EC 4.2.1.51). Genes: RA0C_0568 (E4T946)
  prephenate + H(+) = 3-phenylpyruvate + CO2 + H2O [RHEA:21648]

Pathway: L-phenylalanine biosynthesis (amino-acid biosynthesis) in Riemerella anatipestifer ATCC 11845 = DSM 15868.
